Purine nucleoside salvage in Desulfatibacillum alkenivorans DSM 16219

Class: Purine metabolism. Proteins placed by automatic annotation (unreviewed entries).

Other members. Genes: SAMN02745216_03096 (A0A1M6QPZ2)
